XMP biosynthesis via de novo pathway in Elizabethkingia meningoseptica

Class: Purine metabolism. Proteins placed by automatic annotation (unreviewed entries).

Sub-pathway: XMP from IMP
Step 1 of 1: IMP dehydrogenase (EC 1.1.1.205). Genes: guaB (BMF97_00225, A0A1V3U545)
  IMP + NAD(+) + H2O = XMP + NADH + H(+) [RHEA:11708]
